# Vesicle trafficking > Golgi-ER retrograde trafficking > protein cargo receptor activities > membrane protein cargo receptor (RER1)

Organism: Trochodendron aralioides
Source: MapMan bin assignment (PLAZA 5.0)

Genes assigned to this bin (9):
TAR628G1431, TAR376G1192, TAR625G0018, TAR381G1501, TAR381G0520, TAR628G0007, TAR381G1291, TAR376G1216, TAR628G0273

Identifier: 22.2.2.5
Parent bin: Vesicle trafficking > Golgi-ER retrograde trafficking > protein cargo receptor activities
